One subsystem of EMBL GEMs Mycetocola reblochoni REB411, a genome-scale metabolic model of Mycetocola reblochoni REB411: 77 reactions and 46 genes.
The model file names no subsystems; reactions are grouped by the subsystem or pathway that their identifiers have in BiGG, VMH, KEGG or MetaCyc, so a group may be only a fragment of its pathway.

- Adenosine + H+ + H2O => Inosine + Ammonium in the cytosol. Adenosine deaminase (EC 3.5.4.4), encoded by WP_087137153.1 or WP_087137886.1.
- H2O + Inosine => Hypoxanthine + D-Ribose in the cytosol. Inosine hydrolase (EC 3.2.2.8), encoded by WP_087136441.1.
- Hypoxanthine + 5-Phospho-alpha-D-ribose 1-diphosphate => IMP + Diphosphate in the cytosol. Hypoxanthine phosphoribosyltransferase (Hypoxanthine) (EC 2.4.2.8), encoded by WP_087135683.1.
- Inosine + Phosphate <=> Hypoxanthine + Alpha-D-Ribose 1-phosphate in the cytosol. Purine-nucleoside phosphorylase (Inosine) (EC 2.4.2.15), encoded by WP_087137893.1.
- Deoxyinosine + Phosphate <=> 2-Deoxy-D-ribose 1-phosphate + Hypoxanthine in the cytosol. Purine-nucleoside phosphorylase (Deoxyinosine) (EC 2.4.2.4), encoded by WP_087137893.1.
- Deoxyadenosine + Phosphate <=> 2-Deoxy-D-ribose 1-phosphate + Adenine in the cytosol. Purine-nucleoside phosphorylase (Deoxyadenosine) (EC 2.4.2.1), encoded by WP_087137893.1.
- Deoxyguanosine + Phosphate <=> 2-Deoxy-D-ribose 1-phosphate + Guanine in the cytosol. Purine-nucleoside phosphorylase (Deoxyguanosine) (EC 2.4.2.4), encoded by WP_087137893.1.
- Phosphate + Thymidine <=> 2-Deoxy-D-ribose 1-phosphate + Thymine in the cytosol. Thymidine phosphorylase (EC 2.4.2.4), encoded by WP_087137884.1.
- Guanine + 5-Phospho-alpha-D-ribose 1-diphosphate => GMP + Diphosphate in the cytosol. Guanine phosphoribosyltransferase (EC 2.4.2.8), encoded by WP_087135683.1.
- ATP + GMP <=> ADP + GDP in the cytosol. Guanylate kinase (GMP:ATP) (EC 2.7.4.8), encoded by WP_087136630.1.
- Guanosine + Phosphate <=> Guanine + Alpha-D-Ribose 1-phosphate in the cytosol. Purine-nucleoside phosphorylase (Guanosine) (EC 2.4.2.15), encoded by WP_087137893.1.
- Adenosine + Phosphate <=> Adenine + Alpha-D-Ribose 1-phosphate in the cytosol. Purine-nucleoside phosphorylase (Adenosine) (EC 2.4.2.1), encoded by WP_087137893.1.
- Adenine + 5-Phospho-alpha-D-ribose 1-diphosphate => AMP + Diphosphate in the cytosol. Adenine phosphoribosyltransferase (EC 2.4.2.8), encoded by WP_087138431.1.
- Phosphate + Xanthosine <=> Alpha-D-Ribose 1-phosphate + Xanthine in the cytosol. Purine-nucleoside phosphorylase (Xanthosine) (EC 2.4.2.1), encoded by WP_087137893.1.
- H2O + NAD+ + Xanthine => H+ + NADH + Urate in the cytosol. Xanthine dehydrogenase (EC 1.17.1.4), encoded by WP_087137133.1.
- AMP + ATP <=> 2 ADP in the cytosol. Adenylate kinase (EC 2.7.4.3), encoded by WP_087135797.1.
- AMP + GTP <=> ADP + GDP in the cytosol. Adentylate kinase (GTP) (EC 2.7.4.4), encoded by WP_087135797.1.
- ATP => CAMP + Diphosphate in the cytosol. Adenylate cyclase (EC 4.6.1.1), encoded by WP_087137035.1.
- CAMP + H2O => AMP + H+ in the cytosol. 3',5'-cyclic-nucleotide phosphodiesterase (EC 3.1.4.53), encoded by WP_087138427.1.
- 2 ATP + H+ => P1,P4-Bis(5'-adenosyl) tetraphosphate + Diphosphate in the cytosol. Ap4A synthetase (EC 2.7.7), encoded by WP_087135669.1.
- P1,P4-Bis(5'-adenosyl) tetraphosphate + H2O => 2 ADP + 2 H+ in the cytosol. Ap4A hydrolase (EC 3.6.1.41), no gene assigned.
- ATP + H+ + H2O => ITP + Ammonium in the cytosol. ATP amine hydrolysis (spontaneous) (EC 3.5.4.18), spontaneous (no gene).
- AMP + ITP <=> ADP + IDP in the cytosol. Adentylate kinase (ITP), encoded by WP_087135797.1.
- H2O + ITP => H+ + IDP + Phosphate in the cytosol. Nucleoside-triphosphatase (ITP) (EC 3.6.1.5), encoded by WP_087138031.1.
- H2O + ITP => H+ + IMP + Diphosphate in the cytosol. Nucleoside triphosphate pyrophosphorylase (itp) (EC 3.6.1.8), encoded by WP_087135659.1 or WP_087136811.1.
- Cytosine + H+ + H2O => Ammonium + Uracil in the cytosol. Cytosine deaminase (EC 3.5.4.1), encoded by WP_087136478.1.
- 5-Phospho-alpha-D-ribose 1-diphosphate + Uracil => Diphosphate + UMP in the cytosol. Uracil phosphoribosyltransferase (EC 2.4.2.9), encoded by WP_087136407.1 or WP_087136623.1.
- H2O + UMP => Phosphate + Uridine in the cytosol. 5'-nucleotidase (UMP) (EC 3.1.3.5), encoded by WP_087137105.1.
- ATP + UMP <=> ADP + UDP in the cytosol. UMP kinase (EC 2.7.4.4), encoded by WP_087136506.1 or WP_087136903.1.
- Cytidine + H+ + H2O => Ammonium + Uridine in the cytosol. Cytidine deaminase (EC 3.5.4.5), encoded by WP_087137882.1.
- ATP + CMP <=> ADP + CDP in the cytosol. Cytidylate kinase (CMP) (EC 2.7.4.25), encoded by WP_087136506.1.
- ATP + CDP <=> ADP + CTP in the cytosol. Nucleoside-diphosphate kinase (ATP:CDP) (EC 2.7.4.6), encoded by WP_087136958.1.
- CTP + H2O => CDP + H+ + Phosphate in the cytosol. Nucleoside-triphosphatase (CTP) (EC 3.6.1.5), encoded by WP_087138031.1.
- CDP + Reduced thioredoxin => DCDP + H2O + Oxidized thioredoxin in the cytosol. Ribonucleoside-diphosphate reductase (CDP) (EC 1.17.4.1), encoded by (WP_087136037.1 and WP_087138240.1) or (WP_087137584.1 and WP_087137586.1).
- ATP + DCMP <=> ADP + DCDP in the cytosol. Cytidylate kinase (dCMP) (EC 2.7.4.25), encoded by WP_087136506.1.
- ATP + DCDP <=> ADP + DCTP in the cytosol. Nucleoside-diphosphate kinase (ATP:dCDP) (EC 2.7.4.6), encoded by WP_087136958.1.
- DCTP + H+ + H2O => DUTP + Ammonium in the cytosol. DCTP deaminase (EC 3.5.4.13), encoded by WP_087136046.1.
- DUTP + H2O => DUMP + H+ + Diphosphate in the cytosol. DUTP diphosphatase (EC 3.6.1.23), encoded by WP_087135659.1 or WP_087138338.1.
- DUMP + H2O => Deoxyuridine + Phosphate in the cytosol. 5'-nucleotidase (dUMP) (EC 3.1.3.89), encoded by WP_087137105.1.
- ATP + Deoxyuridine => ADP + DUMP + H+ in the cytosol. Deoxyuridine kinase (ATP:Deoxyuridine) (EC 2.7.1.21), encoded by WP_087137179.1.
- DUMP + 5,10-Methylenetetrahydrofolate => 7,8-Dihydrofolate + DTMP in the cytosol. Thymidylate synthase (EC 2.1.1.45), encoded by WP_087135907.1 or WP_087137542.1.
- ATP + DTMP <=> ADP + DTDP in the cytosol. DTMP kinase (EC 2.7.4.9), encoded by WP_087137184.1.
- ATP + DTDP <=> ADP + DTTP in the cytosol. Nucleoside-diphosphate kinase (ATP:dTDP) (EC 2.7.4.6), encoded by WP_087136958.1.
- DTTP + H2O => DTMP + H+ + Diphosphate in the cytosol. Nucleoside triphosphate pyrophosphorylase (dttp) (EC 3.6.1.19), encoded by WP_087135659.1.
- DTMP + H2O => Phosphate + Thymidine in the cytosol. 5'-nucleotidase (dTMP) (EC 3.1.3.89), encoded by WP_087137105.1.
- ATP + Thymidine => ADP + DTMP + H+ in the cytosol. Thymidine kinase (ATP:thymidine) (EC 2.7.1.21), encoded by WP_087137179.1.
- ATP + DUMP <=> ADP + DUDP in the cytosol. Uridylate kinase (dUMP) (EC 2.7.4.9), encoded by WP_087136903.1.
- ATP + DUDP <=> ADP + DUTP in the cytosol. Nucleoside-diphosphate kinase (ATP:dUDP) (EC 2.7.4.6), encoded by WP_087136958.1.
- DCTP + H2O => DCMP + H+ + Diphosphate in the cytosol. Nucleoside triphosphate pyrophosphorylase (dctp) (EC 3.6.1.65), encoded by WP_087135659.1 or WP_087137328.1.
- CTP + H2O => CMP + H+ + Diphosphate in the cytosol. Nucleoside triphosphate pyrophosphorylase (ctp) (EC 3.6.1.8), encoded by WP_087135659.1 or WP_087137328.1.
- Deoxyadenosine + H+ + H2O => Deoxyinosine + Ammonium in the cytosol. Deoxyadenosine deaminase (EC 3.5.4.4), encoded by WP_087137153.1.
- 2 GTP => 2 Diphosphate + Cyclic diguanosine monophosphate in the cytosol. Diguanylate cyclase, encoded by WP_087135981.1 or WP_087136648.1 or WP_087137247.1 or WP_087138005.1 or WP_087138416.1 or WP_087138417.1.
- GTP + 2 H2O => GMP + 2 H+ + 2 Phosphate in the cytosol. GTP diphosphohydrolase (EC 3.6.1.5), encoded by WP_087136608.1.
- GTP + H+ + H2O => Ammonium + XTP in the cytosol. GTP amine hydrolysis (spontaneous), spontaneous (no gene).
- H2O + XTP => H+ + Diphosphate + Xanthosine 5'-phosphate in the cytosol. Nucleoside triphosphate pyrophosphorylase (xtp) (EC 3.6.1.66), encoded by WP_087136811.1.
- GTP => 3',5'-Cyclic GMP + Diphosphate in the cytosol. Guanylate cyclase (EC 4.6.1.2), encoded by WP_087137035.1.
- 3',5'-Cyclic GMP + H2O => GMP + H+ in the cytosol. 3',5'-cyclic-nucleotide phosphodiesterase (EC 3.1.4.35), encoded by WP_087138427.1.
- H2O + 5-Phosphoguanylyl(3->5)guanosine => 2 GMP + H+ in the cytosol. Linear diguanylate phosphodiesterase, no gene assigned.
- ATP + GDP <=> ADP + GTP in the cytosol. Nucleoside-diphosphate kinase (ATP:GDP) (EC 2.7.4.6), encoded by WP_087136958.1.
- ATP + UDP <=> ADP + UTP in the cytosol. Nucleoside-diphosphate kinase (ATP:UDP) (EC 2.7.4.6), encoded by WP_087136958.1.
- H2O + UTP => H+ + Diphosphate + UMP in the cytosol. Nucleoside triphosphate pyrophosphorylase (utp) (EC 3.6.1.8), encoded by WP_087135659.1.
- ATP + H+ + Nicotinate D-ribonucleotide <=> Deamino-NAD+ + Diphosphate in the cytosol. Nicotinate-nucleotide adenylyltransferase (EC 2.7.7.18), encoded by WP_087136967.1.
- H2O + UMP => Phosphate + Uridine in the periplasm. 5'-nucleotidase (UMP) (EC 3.1.3.5), encoded by WP_087135697.1.
- GTP + H2O => GDP + H+ + Phosphate in the cytosol. Nucleoside-triphosphatase (GTP) (EC 3.6.5.6), encoded by WP_087138031.1.
- GTP + H2O => GMP + H+ + Diphosphate in the cytosol. Nucleoside triphosphate pyrophosphorylase (gtp) (EC 3.6.1.8), encoded by WP_087135659.1.
- ATP + H2O => AMP + H+ + Diphosphate in the cytosol. Nucleoside triphosphate pyrophosphorylase (atp) (EC 3.6.1.8), encoded by WP_087135659.1.
- GTP + H2O => Guanosine + Inorganic triphosphate in the cytosol. Nucleoside triphosphate tripolyhydrolase, encoded by WP_087138198.1.
- GDP + Reduced thioredoxin => DGDP + H2O + Oxidized thioredoxin in the cytosol. Ribonucleoside-diphosphate reductase (GDP) (EC 1.17.4.1), encoded by WP_087137584.1 and WP_087137586.1.
- ATP + DGMP <=> ADP + DGDP in the cytosol. Deoxyguanylate kinase (dGMP:ATP) (EC 2.7.4.8), encoded by WP_087136630.1.
- ATP + DGDP <=> ADP + DGTP in the cytosol. Nucleoside-diphosphate kinase (ATP:dGDP) (EC 2.7.4.6), encoded by WP_087136958.1.
- DGTP + H2O => DGMP + H+ + Diphosphate in the cytosol. Nucleoside triphosphate pyrophosphorylase (dgtp) (EC 3.6.1.19), encoded by WP_087135659.1.
- DGTP + H2O => Deoxyguanosine + Inorganic triphosphate in the cytosol. Nucleoside triphosphate tripolyhydrolase (EC 3.1.5.1), encoded by WP_087138198.1.
- ATP + Flavodoxin (reduced) - obsolete => DATP + H2O + Flavodoxin (oxidized) - obsolete in the cytosol. Ribonucleoside-triphosphate reductase (ATP) (flavodoxin), no gene assigned.
- ATP + DADP <=> ADP + DATP in the cytosol. Nucleoside-diphosphate kinase (ATP:dADP) (EC 2.7.4.6), encoded by WP_087136958.1.
- DATP + H2O => DAMP + H+ + Diphosphate in the cytosol. Nucleoside triphosphate pyrophosphorylase (datp) (EC 3.6.1.19), encoded by WP_087135659.1.
- ATP + DAMP <=> ADP + DADP in the cytosol. Deoxyadenylate kinase (EC 2.7.4.3), encoded by WP_087137256.1.
- H2O + Xanthosine => D-Ribose + Xanthine in the cytosol. Xanthosine hydrolase (EC 3.2.2.1), encoded by WP_087136441.1.

Genes: WP_087137153.1, WP_087137886.1, WP_087135797.1, WP_087137035.1, WP_087138431.1, WP_087135669.1, WP_087136478.1, WP_087137882.1, WP_087136506.1, WP_087137256.1, WP_087136046.1, WP_087136630.1, WP_087135981.1, WP_087136648.1, WP_087137247.1, WP_087138005.1, WP_087138416.1, WP_087138417.1, WP_087137184.1, WP_087137179.1, WP_087135659.1, WP_087138338.1, WP_087136608.1, WP_087135683.1, WP_087136441.1, WP_087136958.1, WP_087136967.1, WP_087137105.1, WP_087135697.1, WP_087138031.1, WP_087136811.1, WP_087137328.1, WP_087138198.1, WP_087138427.1, WP_087137893.1, WP_087137584.1, WP_087137586.1, WP_087136037.1, WP_087138240.1, WP_087137884.1, WP_087135907.1, WP_087137542.1, WP_087136903.1, WP_087136407.1, WP_087136623.1, WP_087137133.1

Subsystem: Nucleotide Salvage Pathway